Organism: Vanilla planifolia
Source: MapMan bin assignment (PLAZA 5.0)

Genes assigned to this bin (1):
- HPP92_006203

MapMan bin: Protein modification > glycosylation > N-linked glycosylation > DPMS dolichol-phosphate-mannose synthase complex > catalytic component DPMS1
Identifier: 18.1.1.2.1
Parent bin: Protein modification > glycosylation > N-linked glycosylation > DPMS dolichol-phosphate-mannose synthase complex
